# Protein modification > phosphorylation > STE protein kinase superfamily > protein kinase (MAP4K)

Organism: Schrenkiella parvula
Source: MapMan bin assignment (PLAZA 5.0)

Genes assigned to this bin (9):
Sp7g12560, Sp5g24270, Sp5g34710, Sp6g06760, Sp1g39720, Sp3g13430, Sp6g29320, Sp7g22060, Sp5g25510

Identifier: 18.4.2.3
Parent bin: Protein modification > phosphorylation > STE protein kinase superfamily
